Organism: Candidatus Rhodobacter oscarellae. Proteins placed by automatic annotation (unreviewed entries).

Sub-pathway: protein N(6)-(lipoyl)lysine from octanoyl-[acyl-carrier-protein]
Step 1 of 2: lipoyl(octanoyl) transferase (EC 2.3.1.181). Genes: lipB (AIOL_002107, A0A0J9E387)
  octanoyl-[ACP] + L-lysyl-[protein] = N(6)-octanoyl-L-lysyl-[protein] + holo-[ACP] + H(+) [RHEA:17665]
Step 2 of 2: lipoyl synthase (EC 2.8.1.8). Genes: lipA (AIOL_001813, A0A0J9E1S8)
  [[Fe-S] cluster scaffold protein carrying a second [4Fe-4S](2+) cluster] + N(6)-octanoyl-L-lysyl-[protein] + 2 oxidized [2Fe-2S]-[ferredoxin] + 2 S-adenosyl-L-methionine + 4 H(+) = [[Fe-S] cluster scaffold protein] + N(6)-[(R)-dihydrolipoyl]-L-lysyl-[protein] + 4 Fe(3+) + 2 hydrogen sulfide + 2 5'-deoxyadenosine + 2 L-methionine + 2 reduced [2Fe-2S]-[ferredoxin] [RHEA:16585]

Pathway: protein lipoylation via endogenous pathway (protein modification) in Candidatus Rhodobacter oscarellae.
